A KEGG organism pathway
Organism: Lysinibacillus varians (Prokaryotes > Bacteria > Bacilli > Lysinibacillus)
Projected from a reference pathway through KEGG orthologs, so not all of it need apply to this organism.

## Genes
* secY (T479_22825): preprotein translocase subunit SecY [K03076]
* T479_23025: preprotein translocase subunit SecE [K03073]
* T479_19230: preprotein translocase subunit SecG [K03075]
* T479_15960: preprotein translocase subunit SecD [K12257]
* T479_15980: preprotein translocase subunit YajC [K03210]
* T479_23710: OxaA precursor [K03217]
* T479_21520: OxaA precursor [K03217]
* secA (T479_03340): preprotein translocase subunit SecA [K03070; EC 7.4.2.8]
* secA (T479_03165): preprotein translocase subunit SecA [K03070; EC 7.4.2.8]
* T479_04915: signal recognition particle protein Srp54 [K03106; EC 3.6.5.4]
* T479_04905: cell division protein FtsY [K03110]
* T479_10870: arsenic transporter ATPase [K01551; EC 7.3.2.7, 7.3.-.-]
* T479_00775: TAT family twin arginine targeting transporter [K03116]
* T479_21290: translocase [K03116]
* T479_00770: Sec-independent protein translocase TatCD [K03118]
* T479_21285: preprotein translocase subunit TatC [K03118]
* T479_04945: signal peptidase I [K03100; EC 3.4.21.89]
* T479_13285: signal peptidase [K03100; EC 3.4.21.89]
* T479_04590: peptidase A8 [K03101; EC 3.4.23.36]

This pathway is Protein export - Lysinibacillus varians.
KEGG pathway lgy03060
Class: Genetic Information Processing > Folding, sorting and degradation

The protein export is the active transport of proteins from the cytoplasm to the exterior of the cell, or to the periplasmic compartment in Gram-negative bacteria. The sec dependent pathway is the general protein export system that transports newly synthesized proteins into or across the cell membrane. The translocation channel is formed from a conserved trimeric membrane protein complex, called the Sec61/SecY complex. The twin-arginine translocation (Tat) pathway is another protein transport system that transports folded proteins in bacteria, archaea, and chloroplasts. Many Tat systems comprise three functionally different membrane proteins, TatA, TatB, and TatC, but TatA and TatE seem to have overlapping functions, with TatA having by far the more important role.
